Phosphatidylethanolamine biosynthesis in Acetobacter oeni

Class: Phospholipid metabolism. Proteins placed by automatic annotation (unreviewed entries).

Sub-pathway: phosphatidylethanolamine from CDP-diacylglycerol
Step 2 of 2: phosphatidylserine decarboxylase (EC 4.1.1.65). Genes: psd (AOE01nite_02650, A0A511XGL9)
  a 1,2-diacyl-sn-glycero-3-phospho-L-serine + H(+) = a 1,2-diacyl-sn-glycero-3-phosphoethanolamine + CO2 [RHEA:20828]
